Photosynthesis > photophosphorylation > chlororespiration > NADH dehydrogenase-like (NDH) complex > lumen subcomplex L > component PnsL4
Daucus carota, MapMan bin assignment (PLAZA 5.0)

Identifier: 1.1.8.1.4.4
Parent bin: Photosynthesis > photophosphorylation > chlororespiration > NADH dehydrogenase-like (NDH) complex > lumen subcomplex L

Genes assigned to this bin (1):
- DCAR_014246
